# ITIH1
Organism: Homo sapiens
Evidence: text mining, prediction, high-throughput screens or automatic expansion of pathway diagrams; not curated as such by hand
Identifier: P19827
Protein name: Inter-alpha-trypsin inhibitor heavy chain H1

Text-mined or predicted regulation:
Transcription factors without a cited paper, each regulates transcription of ITIH1: CTCF, ESR1, HNF4A [PAZAR, DoRothEA confidence D]; E2F1 [RegNetwork, TRED, DoRothEA confidence D]

Intercellular roles and location: ecm, ecm regulator, extracellular, intracellular, secreted, secreted peptidase inhibitor